Virion - Adenovirus - Rhinolophus ferrumequinum (greater horseshoe bat)
KEGG pathway rfq03267
Organism: Rhinolophus ferrumequinum (greater horseshoe bat) (Eukaryotes > Animals > Mammals > Chiroptera)
Genes are placed on KEGG's reference pathway by orthology. The organism may not use every step.
Class: Genetic Information Processing > Information processing in viruses

Genes:
117014326: membrane cofactor protein-like isoform X1 [K04007]
117014597: membrane cofactor protein-like isoform X1 [K04007]
117014598: membrane cofactor protein-like isoform X1 [K04007]
117015037: LOW QUALITY PROTEIN: membrane cofactor protein-like [K04007]
CD80 (117038730): LOW QUALITY PROTEIN: T-lymphocyte activation antigen CD80 [K05412]
CD86 (117035518): T-lymphocyte activation antigen CD86 isoform X1 [K05413]
CXADR (117034849): coxsackievirus and adenovirus receptor [K06788]
